Organism: Elaeis guineensis
Source: MapMan bin assignment (PLAZA 5.0)

Genes assigned to this bin (2):
- p5.00_sc00025_p0015
- p5.00_sc00184_p0032

MapMan bin: Protein homeostasis > ubiquitin-proteasome system > ubiquitin-fold protein deconjugation > SUMO deconjugation > protease (ELS)
Identifier: 19.2.3.2.1
Parent bin: Protein homeostasis > ubiquitin-proteasome system > ubiquitin-fold protein deconjugation > SUMO deconjugation
